Clusters of the STRING functional association network
Organism: Cupriavidus basilensis

Mixed, incl. CENP-V/GFA domain, and ATP-binding cassette (ABC) transporter complex: AJG24913.1, AJG24914.1, AJG24915.1, AJG24916.1, AJG24917.1, AJG24918.1, AJG24919.1
Transcription regulator IclR, N-terminal, and Sugar phosphate transporter: AJG17484.1, AJG18283.1, AJG18900.1, AJG18901.1, AJG18904.1, AJG18976.1, AJG19010.1, AJG19268.1, AJG19492.1, AJG19672.1, AJG19682.1, AJG20141.1, AJG20156.1, AJG20388.1, AJG20503.1, AJG20993.1, AJG21744.1, AJG21759.1, AJG21940.1, AJG22321.1, AJG22425.1, AJG22427.1, AJG22473.1, AJG22474.1, AJG22607.1, AJG22636.1, AJG22770.1, AJG23061.1, AJG23230.1, AJG23319.1, AJG23334.1, AJG23591.1, AJG23748.1, AJG23874.1, AJG24012.1, AJG24032.1, AJG24088.1, AJG24150.1, AJG24151.1, AJG24153.1, AJG24154.1, AJG24259.1, AJG24275.1, AJG24335.1, AJG24516.1, AJG24517.1, AJG24518.1, AJG24546.1, AJG24789.1, AJG24821.1, AJG24977.1, AJG24978.1, AJG24979.1, AJG24983.1
Transcription regulator IclR, N-terminal, and Sugar phosphate transporter: AJG17484.1, AJG18283.1, AJG18976.1, AJG19010.1, AJG19268.1, AJG19492.1, AJG19672.1, AJG19682.1, AJG20141.1, AJG20156.1, AJG20388.1, AJG20503.1, AJG20993.1, AJG21744.1, AJG21759.1, AJG21940.1, AJG22321.1, AJG22425.1, AJG22427.1, AJG22473.1, AJG22474.1, AJG22607.1, AJG22636.1, AJG22770.1, AJG23061.1, AJG23230.1, AJG23319.1, AJG23334.1, AJG23591.1, AJG23748.1, AJG23874.1, AJG24012.1, AJG24032.1, AJG24088.1, AJG24150.1, AJG24151.1, AJG24153.1, AJG24154.1, AJG24259.1, AJG24275.1, AJG24335.1, AJG24546.1, AJG24789.1, AJG24821.1, AJG24977.1, AJG24978.1, AJG24979.1, AJG24983.1
Transcription regulator IclR, N-terminal, and Sugar phosphate transporter: AJG17484.1, AJG18283.1, AJG18976.1, AJG19010.1, AJG19268.1, AJG19492.1, AJG19672.1, AJG19682.1, AJG20141.1, AJG20156.1, AJG20388.1, AJG20503.1, AJG20993.1, AJG21744.1, AJG21759.1, AJG21940.1, AJG22321.1, AJG22425.1, AJG22427.1, AJG22473.1, AJG22474.1, AJG22607.1, AJG22636.1, AJG22770.1, AJG23061.1, AJG23230.1, AJG23319.1, AJG23334.1, AJG23591.1, AJG23748.1, AJG23874.1, AJG24012.1, AJG24032.1, AJG24088.1, AJG24259.1, AJG24275.1, AJG24335.1, AJG24546.1, AJG24789.1, AJG24821.1
Transcription regulator IclR, N-terminal: AJG18976.1, AJG19010.1, AJG19268.1, AJG20141.1, AJG20156.1, AJG20388.1, AJG20503.1, AJG20993.1, AJG21744.1, AJG21759.1, AJG22425.1, AJG22427.1, AJG22473.1, AJG22474.1, AJG22607.1, AJG22636.1, AJG22770.1, AJG23061.1, AJG23230.1, AJG23334.1, AJG23748.1, AJG23874.1, AJG24012.1, AJG24032.1, AJG24088.1, AJG24259.1, AJG24275.1, AJG24546.1, AJG24789.1, AJG24821.1
Transcription regulator IclR, N-terminal: AJG18976.1, AJG19010.1, AJG19268.1, AJG20141.1, AJG20503.1, AJG20993.1, AJG21744.1, AJG21759.1, AJG22425.1, AJG22427.1, AJG22474.1, AJG22607.1, AJG22636.1, AJG22770.1, AJG23230.1, AJG23748.1, AJG24012.1, AJG24032.1, AJG24088.1, AJG24259.1, AJG24275.1, AJG24546.1, AJG24789.1, AJG24821.1
Transcription regulator IclR, N-terminal: AJG18976.1, AJG19010.1, AJG19268.1, AJG20141.1, AJG20993.1, AJG21744.1, AJG21759.1, AJG22425.1, AJG22607.1, AJG22636.1, AJG22770.1, AJG23230.1, AJG23748.1, AJG24012.1, AJG24032.1, AJG24088.1, AJG24259.1, AJG24789.1, AJG24821.1
Transcription regulator IclR, N-terminal: AJG18976.1, AJG19010.1, AJG19268.1, AJG20141.1, AJG20993.1, AJG21744.1, AJG22425.1, AJG22770.1, AJG23230.1, AJG23748.1, AJG24012.1, AJG24088.1, AJG24789.1
Helix_turn_helix isocitrate lyase regulation: AJG18976.1, AJG23230.1, AJG23748.1, AJG24012.1, AJG24088.1, AJG24789.1
Beta-ketoadipate transcriptional regulator, PcaR/PcaU/PobR, and Bacterial transcriptional regulator: AJG19010.1, AJG20993.1, AJG21744.1, AJG22425.1, AJG22770.1
Helix_turn_helix isocitrate lyase regulation: AJG21759.1, AJG22607.1, AJG22636.1, AJG24032.1, AJG24259.1, AJG24821.1
Transcription regulator IclR, N-terminal: AJG20156.1, AJG20388.1, AJG22473.1, AJG23061.1, AJG23334.1, AJG23874.1
Sugar phosphate transporter, and Major Facilitator Superfamily: AJG17484.1, AJG18283.1, AJG19492.1, AJG19672.1, AJG23319.1
Pyruvate dehydrogenase complex: AJG18888.1, AJG18889.1, AJG22332.1, AJG22682.1, AJG22683.1, AJG24132.1, AJG24393.1
Mixed, incl. AAA domain, and Extrinsic component of cytoplasmic side of plasma membrane: AJG23322.1, AJG23323.1, AJG23956.1, AJG23957.1, AJG23958.1
Mixed, incl. Sugar transporter, conserved site, and Major facilitator superfamily domain: AJG17917.1, AJG17919.1, AJG17920.1, AJG17922.1, AJG18042.1, AJG18982.1, AJG18983.1, AJG19697.1, AJG20149.1, AJG21333.1, AJG21334.1, AJG21381.1, AJG21724.1, AJG21725.1, AJG21727.1, AJG22252.1, AJG22253.1, AJG22280.1, AJG22356.1, AJG22357.1, AJG22507.1, AJG22508.1, AJG22582.1, AJG22617.1, AJG22739.1, AJG22740.1, AJG22757.1, AJG22925.1, AJG22926.1, AJG22927.1, AJG22928.1, AJG23020.1, AJG23021.1, AJG23025.1, AJG23026.1, AJG23027.1, AJG23030.1, AJG23031.1, AJG23074.1, AJG23075.1, AJG23076.1, AJG23450.1, AJG23451.1, AJG23552.1, AJG23616.1, AJG24028.1, AJG24029.1, AJG24031.1, AJG24049.1, AJG24127.1, AJG24321.1, AJG24570.1, AJG24599.1, AJG24803.1
Mixed, incl. Sugar transporter, conserved site, and Major facilitator, sugar transporter-like: AJG17917.1, AJG17919.1, AJG17920.1, AJG17922.1, AJG18042.1, AJG18982.1, AJG18983.1, AJG19697.1, AJG20149.1, AJG21333.1, AJG21334.1, AJG21381.1, AJG21724.1, AJG21725.1, AJG21727.1, AJG22252.1, AJG22253.1, AJG22280.1, AJG22356.1, AJG22357.1, AJG22507.1, AJG22508.1, AJG22582.1, AJG22617.1, AJG22739.1, AJG22740.1, AJG22757.1, AJG22925.1, AJG22926.1, AJG22927.1, AJG22928.1, AJG23074.1, AJG23075.1, AJG23076.1, AJG23450.1, AJG23451.1, AJG23552.1, AJG23616.1, AJG24028.1, AJG24029.1, AJG24031.1, AJG24049.1, AJG24127.1, AJG24321.1, AJG24570.1, AJG24599.1, AJG24803.1
Mixed, incl. Sugar transporter, conserved site, and Major facilitator, sugar transporter-like: AJG18042.1, AJG18982.1, AJG18983.1, AJG19697.1, AJG20149.1, AJG21333.1, AJG21334.1, AJG21381.1, AJG21724.1, AJG21725.1, AJG21727.1, AJG22252.1, AJG22253.1, AJG22280.1, AJG22356.1, AJG22357.1, AJG22507.1, AJG22508.1, AJG22582.1, AJG22617.1, AJG22739.1, AJG22740.1, AJG22757.1, AJG23074.1, AJG23075.1, AJG23076.1, AJG23450.1, AJG23451.1, AJG23552.1, AJG23616.1, AJG24028.1, AJG24029.1, AJG24031.1, AJG24049.1, AJG24127.1, AJG24321.1, AJG24570.1, AJG24599.1, AJG24803.1
Mixed, incl. Sugar transporter, conserved site, and Major facilitator, sugar transporter-like: AJG18042.1, AJG18982.1, AJG18983.1, AJG19697.1, AJG20149.1, AJG21333.1, AJG21334.1, AJG21381.1, AJG22252.1, AJG22253.1, AJG22280.1, AJG22356.1, AJG22357.1, AJG22507.1, AJG22508.1, AJG22582.1, AJG22617.1, AJG22739.1, AJG22740.1, AJG22757.1, AJG23450.1, AJG23451.1, AJG23552.1, AJG23616.1, AJG24028.1, AJG24029.1, AJG24031.1, AJG24049.1, AJG24127.1, AJG24321.1, AJG24570.1, AJG24599.1, AJG24803.1
Mixed, incl. Major facilitator, sugar transporter-like, and Sugar transporter, conserved site: AJG18042.1, AJG18982.1, AJG18983.1, AJG19697.1, AJG20149.1, AJG21381.1, AJG22252.1, AJG22253.1, AJG22280.1, AJG22356.1, AJG22357.1, AJG22507.1, AJG22508.1, AJG22582.1, AJG22617.1, AJG22739.1, AJG22740.1, AJG22757.1, AJG23450.1, AJG23451.1, AJG23552.1, AJG23616.1, AJG24049.1, AJG24127.1, AJG24321.1, AJG24570.1, AJG24599.1, AJG24803.1
Mixed, incl. Sugar transporter, conserved site, and Major facilitator, sugar transporter-like: AJG18982.1, AJG18983.1, AJG19697.1, AJG20149.1, AJG22252.1, AJG22253.1, AJG22280.1, AJG22507.1, AJG22508.1, AJG22582.1, AJG22617.1, AJG22739.1, AJG22740.1, AJG23616.1, AJG24049.1, AJG24127.1, AJG24599.1, AJG24803.1
Mixed, incl. Sugar transporter, conserved site, and Sugar (and other) transporter: AJG19697.1, AJG20149.1, AJG22280.1, AJG22582.1, AJG22617.1, AJG22739.1, AJG22740.1, AJG23616.1, AJG24049.1, AJG24127.1, AJG24599.1, AJG24803.1
Major facilitator superfamily, aromatic acid:H+ symporter family, and Sugar transporter, conserved site: AJG19697.1, AJG22617.1, AJG23616.1, AJG24127.1, AJG24599.1
Major facilitator, sugar transporter-like, and Sugar transporter, conserved site: AJG18042.1, AJG21381.1, AJG22757.1, AJG23552.1, AJG24321.1, AJG24570.1
Mixed, incl. Cell-cell adhesion, and Polyketide cyclase / dehydrase and lipid transport: AJG23025.1, AJG23026.1, AJG23027.1, AJG23030.1, AJG23031.1
Mostly uncharacterized, incl. Peptidoglycan muralytic activity, and Protein transmembrane transport: AJG22212.1, AJG22213.1, AJG22214.1, AJG22215.1, AJG22221.1, AJG22222.1, AJG22223.1, AJG22224.1, AJG22225.1, AJG22226.1, AJG22227.1, AJG22228.1, AJG22229.1, AJG22230.1, AJG22231.1, AJG22232.1, AJG22233.1, AJG22234.1, AJG22235.1, AJG22236.1, AJG22237.1, AJG22238.1, AJG22239.1, AJG22240.1, AJG22241.1, AJG22242.1, AJG22243.1, AJG22245.1, AJG22347.1, AJG22348.1, AJG22349.1, AJG22350.1, AJG22351.1, AJG22352.1, AJG22353.1, AJG22354.1
Mostly uncharacterized, incl. Peptidoglycan muralytic activity, and Peptidase S26: AJG22221.1, AJG22222.1, AJG22223.1, AJG22224.1, AJG22225.1, AJG22226.1, AJG22227.1, AJG22228.1, AJG22229.1, AJG22230.1, AJG22231.1, AJG22232.1, AJG22233.1, AJG22234.1, AJG22235.1, AJG22236.1, AJG22237.1, AJG22238.1, AJG22239.1, AJG22241.1, AJG22242.1, AJG22243.1
Mostly uncharacterized, incl. Disulphide bond isomerase, DsbC/G, and Transglycosylase SLT domain: AJG22221.1, AJG22222.1, AJG22223.1, AJG22224.1, AJG22225.1, AJG22226.1, AJG22228.1, AJG22229.1, AJG22231.1, AJG22236.1, AJG22238.1, AJG22239.1
Mostly uncharacterized, incl. Disulphide bond isomerase, DsbC/G: AJG22224.1, AJG22225.1, AJG22226.1, AJG22228.1, AJG22229.1, AJG22231.1
Acetoin metabolic process: AJG21785.1, AJG21786.1, AJG21787.1, AJG21788.1, AJG21790.1
Mixed, incl. Peptidase S26, and Protein secretion by the type II secretion system: AJG22227.1, AJG22230.1, AJG22232.1, AJG22233.1, AJG22234.1, AJG22235.1, AJG22237.1
Mostly uncharacterized, incl. Cellulose biosynthesis protein BcsQ, and ParB/Sulfiredoxin: AJG22212.1, AJG22213.1, AJG22214.1, AJG22215.1, AJG22245.1, AJG22347.1, AJG22348.1, AJG22349.1, AJG22350.1, AJG22351.1, AJG22352.1, AJG22353.1, AJG22354.1
Mixed, incl. HD/PDEase domain, and Protein transmembrane transport: AJG22212.1, AJG22213.1, AJG22214.1, AJG22215.1, AJG22245.1
Mixed, incl. Cellulose biosynthesis protein BcsQ, and ParB/Sulfiredoxin: AJG22349.1, AJG22350.1, AJG22352.1, AJG22353.1, AJG22354.1
LysR substrate binding domain: AJG17868.1, AJG18117.1, AJG18875.1, AJG18954.1, AJG19338.1, AJG19583.1, AJG19684.1, AJG19870.1, AJG19891.1, AJG19908.1, AJG20211.1, AJG20449.1, AJG20460.1, AJG20710.1, AJG20746.1, AJG20984.1, AJG21150.1, AJG21467.1, AJG21523.1, AJG21741.1, AJG21879.1, AJG21966.1, AJG22046.1, AJG22055.1, AJG22065.1, AJG22082.1, AJG22100.1, AJG22109.1, AJG22131.1, AJG22408.1, AJG22467.1, AJG22517.1, AJG22832.1, AJG22844.1, AJG22973.1, AJG23029.1, AJG23077.1, AJG23143.1, AJG23317.1, AJG23325.1, AJG23434.1, AJG23551.1, AJG23724.1, AJG23782.1, AJG24131.1, AJG24227.1, AJG24341.1, AJG24373.1, AJG24400.1, AJG24479.1, AJG24631.1, AJG24853.1, AJG24879.1, AJG25062.1
Bacterial regulatory helix-turn-helix protein, lysR family: AJG17868.1, AJG18117.1, AJG18875.1, AJG18954.1, AJG19338.1, AJG19684.1, AJG19870.1, AJG19891.1, AJG20211.1, AJG20449.1, AJG20460.1, AJG20746.1, AJG20984.1, AJG21467.1, AJG21523.1, AJG21741.1, AJG21879.1, AJG21966.1, AJG22055.1, AJG22065.1, AJG22082.1, AJG22100.1, AJG22109.1, AJG22408.1, AJG22517.1, AJG22832.1, AJG22844.1, AJG22973.1, AJG23077.1, AJG23143.1, AJG23317.1, AJG23551.1, AJG23724.1, AJG23782.1, AJG24131.1, AJG24341.1, AJG24400.1, AJG24479.1, AJG24631.1, AJG24853.1, AJG24879.1, AJG25062.1
Bacterial regulatory helix-turn-helix protein, lysR family: AJG17868.1, AJG18117.1, AJG18875.1, AJG18954.1, AJG19338.1, AJG19870.1, AJG19891.1, AJG20211.1, AJG20460.1, AJG20984.1, AJG21467.1, AJG21879.1, AJG22055.1, AJG22065.1, AJG22100.1, AJG22844.1, AJG22973.1, AJG23077.1, AJG23143.1, AJG23317.1, AJG23551.1, AJG23724.1, AJG23782.1, AJG24341.1, AJG24400.1, AJG24479.1, AJG24631.1, AJG24853.1, AJG24879.1
Bacterial regulatory helix-turn-helix protein, lysR family: AJG18117.1, AJG18875.1, AJG19338.1, AJG19891.1, AJG20211.1, AJG20460.1, AJG21467.1, AJG22055.1, AJG22844.1, AJG23077.1, AJG23143.1, AJG23317.1, AJG23724.1, AJG24400.1, AJG24853.1, AJG24879.1
Pentose phosphate pathway, and Glycolysis: gpmA, pgk, AJG18071.1, zwf, pgi, fbp, tpiA, edd, eno, pgi-2, AJG19778.1, rpiA, tal, ppc, AJG20730.1, AJG20942.1, AJG20943.1, AJG21083.1, AJG21387.1, AJG21388.1, pckG, AJG23273.1, AJG23274.1, AJG24289.1, AJG24290.1, eno-2, AJG24292.1, AJG24293.1, glk, pgl, zwf-2, edd-2
Bacterial regulatory helix-turn-helix protein, lysR family: AJG20460.1, AJG22055.1, AJG23143.1, AJG23724.1, AJG24400.1
